Thymidylate biosynthesis in Lacunisphaera limnophila IG16b

Genome GCF_001746835.1 (Verrucomicrobiota); 4 of 7 orthologous groups present.

- NrdD, Anaerobic ribonucleoside-triphosphate reductase (COG1328; EC 1.1.98.6): Verru16B_RS01145 (WP_083270001.1, 1139 aa)
- Dut2, Dimeric dUTPase (COG4508; EC 3.6.1.23): Verru16B_RS02610 (WP_069960827.1, 123 aa)
- ThyX, Thymidylate synthase, FAD-dependent (COG1351; EC 2.1.1.148): Verru16B_RS08510 (WP_069961884.1, 448 aa)
- Tmk, Thymidylate kinase (COG0125; EC 2.7.4.9): Verru16B_RS14400 (WP_069962932.1, 216 aa)
Not found in this genome: Dcd (COG0717), Dut (COG0756), ThyA (COG0207)
